A KEGG organism pathway
Organism: Euhalothece natronophila (Prokaryotes > Bacteria > Cyanobacteriota > Euhalothece)
The steps and any description are KEGG's general ones. This genome's genes are matched to them by orthology.
Only part of this genome's gene assignments is listed here.

[Reaction sequence 1]
Step 1: Acetyl-[acyl-carrier protein] + Malonyl-[acyl-carrier protein] => Acetoacetyl-[acp]. Acetyl-[acyl-carrier protein] + Malonyl-[acyl-carrier protein] <=> Acetoacetyl-[acp] + CO2 + Acyl-carrier protein (R04355, EC 2.3.1.179). Catalysed by 3-oxoacyl-[acyl-carrier-protein] synthase II: fabF (FRE64_10030), FRE64_13965.
Step 2: Acetoacetyl-[acp] <=> (3R)-3-Hydroxybutanoyl-[acyl-carrier protein]. (3R)-3-Hydroxybutanoyl-[acyl-carrier protein] + NADP+ <=> Acetoacetyl-[acp] + NADPH + H+ (R04533, EC 1.1.1.100). Catalysed by 3-oxoacyl-[acyl-carrier protein] reductase: fabG (FRE64_15510).
Step 3: (3R)-3-Hydroxybutanoyl-[acyl-carrier protein] <=> But-2-enoyl-[acyl-carrier protein]. (3R)-3-Hydroxybutanoyl-[acyl-carrier protein] <=> But-2-enoyl-[acyl-carrier protein] + H2O (R04428, EC 4.2.1.59). Catalysed by 3-hydroxyacyl-[acyl-carrier-protein] dehydratase: fabZ (FRE64_14700).
Step 4: But-2-enoyl-[acyl-carrier protein] <=> Butyryl-[acp]. Butyryl-[acp] + NAD+ <=> But-2-enoyl-[acyl-carrier protein] + NADH + H+ (R04429, EC 1.3.1.9). Catalysed by enoyl-[acyl-carrier protein] reductase I: fabI (FRE64_10485). Alternatively: Butyryl-[acp] + NADP+ <=> But-2-enoyl-[acyl-carrier protein] + NADPH + H+ (R04430, EC 1.3.1.10). Catalysed by enoyl-[acyl-carrier protein] reductase I: fabI.
Step 5: Butyryl-[acp] + Malonyl-[acyl-carrier protein] => 3-Oxohexanoyl-[acp]. Butyryl-[acp] + Malonyl-[acyl-carrier protein] <=> 3-Oxohexanoyl-[acp] + CO2 + Acyl-carrier protein (R04952, EC 2.3.1.179). Catalysed by 3-oxoacyl-[acyl-carrier-protein] synthase II: fabF, FRE64_13965.
Step 6: 3-Oxohexanoyl-[acp] <=> (3R)-3-Hydroxyhexanoyl-[acyl-carrier protein]. (3R)-3-Hydroxyhexanoyl-[acyl-carrier protein] + NADP+ <=> 3-Oxohexanoyl-[acp] + NADPH + H+ (R04953, EC 1.1.1.100). Catalysed by 3-oxoacyl-[acyl-carrier protein] reductase: fabG.
Step 7: (3R)-3-Hydroxyhexanoyl-[acyl-carrier protein] <=> trans-Hex-2-enoyl-[acp]. (3R)-3-Hydroxyhexanoyl-[acyl-carrier protein] <=> trans-Hex-2-enoyl-[acp] + H2O (R04954, EC 4.2.1.59). Catalysed by 3-hydroxyacyl-[acyl-carrier-protein] dehydratase: fabZ.
Step 8: trans-Hex-2-enoyl-[acp] <=> Hexanoyl-[acp]. Hexanoyl-[acp] + NAD+ <=> trans-Hex-2-enoyl-[acp] + NADH + H+ (R04955, EC 1.3.1.9). Catalysed by enoyl-[acyl-carrier protein] reductase I: fabI. Alternatively: Hexanoyl-[acp] + NADP+ <=> trans-Hex-2-enoyl-[acp] + NADPH + H+ (R04956, EC 1.3.1.10). Catalysed by enoyl-[acyl-carrier protein] reductase I: fabI.
Step 9: Hexanoyl-[acp] + Malonyl-[acyl-carrier protein] => 3-Oxooctanoyl-[acp]. Hexanoyl-[acp] + Malonyl-[acyl-carrier protein] <=> 3-Oxooctanoyl-[acp] + CO2 + Acyl-carrier protein (R04957, EC 2.3.1.179). Catalysed by 3-oxoacyl-[acyl-carrier-protein] synthase II: fabF, FRE64_13965.
Step 10: 3-Oxooctanoyl-[acp] <=> (3R)-3-Hydroxyoctanoyl-[acyl-carrier protein]. (3R)-3-Hydroxyoctanoyl-[acyl-carrier protein] + NADP+ <=> 3-Oxooctanoyl-[acp] + NADPH + H+ (R04536, EC 1.1.1.100). Catalysed by 3-oxoacyl-[acyl-carrier protein] reductase: fabG.
Step 11: (3R)-3-Hydroxyoctanoyl-[acyl-carrier protein] <=> trans-Oct-2-enoyl-[acp]. (3R)-3-Hydroxyoctanoyl-[acyl-carrier protein] <=> trans-Oct-2-enoyl-[acp] + H2O (R04537, EC 4.2.1.59). Catalysed by 3-hydroxyacyl-[acyl-carrier-protein] dehydratase: fabZ.
Step 12: trans-Oct-2-enoyl-[acp] <=> Octanoyl-[acp]. Octanoyl-[acp] + NAD+ <=> trans-Oct-2-enoyl-[acp] + NADH + H+ (R04958, EC 1.3.1.9). Catalysed by enoyl-[acyl-carrier protein] reductase I: fabI. Alternatively: Octanoyl-[acp] + NADP+ <=> trans-Oct-2-enoyl-[acp] + NADPH + H+ (R04959, EC 1.3.1.10). Catalysed by enoyl-[acyl-carrier protein] reductase I: fabI.
Step 13: Octanoyl-[acp] + Malonyl-[acyl-carrier protein] => 3-Oxodecanoyl-[acp]. Octanoyl-[acp] + Malonyl-[acyl-carrier protein] <=> 3-Oxodecanoyl-[acp] + CO2 + Acyl-carrier protein (R04960, EC 2.3.1.179). Catalysed by 3-oxoacyl-[acyl-carrier-protein] synthase II: fabF, FRE64_13965.
Step 14: 3-Oxodecanoyl-[acp] <=> (3R)-3-Hydroxydecanoyl-[acyl-carrier protein]. (3R)-3-Hydroxydecanoyl-[acyl-carrier protein] + NADP+ <=> 3-Oxodecanoyl-[acp] + NADPH (R04534, EC 1.1.1.100). Catalysed by 3-oxoacyl-[acyl-carrier protein] reductase: fabG.
Step 15: (3R)-3-Hydroxydecanoyl-[acyl-carrier protein] <=> trans-Dec-2-enoyl-[acp]. (3R)-3-Hydroxydecanoyl-[acyl-carrier protein] <=> trans-Dec-2-enoyl-[acp] + H2O (R04535, EC 4.2.1.59). Catalysed by 3-hydroxyacyl-[acyl-carrier-protein] dehydratase: fabZ.
Step 16: trans-Dec-2-enoyl-[acp] <=> Decanoyl-[acp]. Decanoyl-[acp] + NAD+ <=> trans-Dec-2-enoyl-[acp] + NADH + H+ (R04961, EC 1.3.1.9). Catalysed by enoyl-[acyl-carrier protein] reductase I: fabI. Alternatively: Decanoyl-[acp] + NADP+ <=> trans-Dec-2-enoyl-[acp] + NADPH + H+ (R04962, EC 1.3.1.10). Catalysed by enoyl-[acyl-carrier protein] reductase I: fabI.
Step 17: Decanoyl-[acp] + Malonyl-[acyl-carrier protein] => 3-Oxododecanoyl-[acp]. Decanoyl-[acp] + Malonyl-[acyl-carrier protein] <=> 3-Oxododecanoyl-[acp] + CO2 + Acyl-carrier protein (R04963, EC 2.3.1.179). Catalysed by 3-oxoacyl-[acyl-carrier-protein] synthase II: fabF, FRE64_13965.
Step 18: 3-Oxododecanoyl-[acp] <=> (3R)-3-Hydroxydodecanoyl-[acyl-carrier protein]. (3R)-3-Hydroxydodecanoyl-[acyl-carrier protein] + NADP+ <=> 3-Oxododecanoyl-[acp] + NADPH + H+ (R04964, EC 1.1.1.100). Catalysed by 3-oxoacyl-[acyl-carrier protein] reductase: fabG.
Step 19: (3R)-3-Hydroxydodecanoyl-[acyl-carrier protein] <=> trans-Dodec-2-enoyl-[acp]. (3R)-3-Hydroxydodecanoyl-[acyl-carrier protein] <=> trans-Dodec-2-enoyl-[acp] + H2O (R04965, EC 4.2.1.59). Catalysed by 3-hydroxyacyl-[acyl-carrier-protein] dehydratase: fabZ.
Step 20: trans-Dodec-2-enoyl-[acp] <=> Dodecanoyl-[acyl-carrier protein]. Dodecanoyl-[acyl-carrier protein] + NAD+ <=> trans-Dodec-2-enoyl-[acp] + NADH + H+ (R04724, EC 1.3.1.9). Catalysed by enoyl-[acyl-carrier protein] reductase I: fabI. Alternatively: Dodecanoyl-[acyl-carrier protein] + NADP+ <=> trans-Dodec-2-enoyl-[acp] + NADPH + H+ (R04725, EC 1.3.1.10). Catalysed by enoyl-[acyl-carrier protein] reductase I: fabI.
Step 21: Dodecanoyl-[acyl-carrier protein] + Malonyl-[acyl-carrier protein] => 3-Oxotetradecanoyl-[acp]. Dodecanoyl-[acyl-carrier protein] + Malonyl-[acyl-carrier protein] <=> 3-Oxotetradecanoyl-[acp] + CO2 + Acyl-carrier protein (R04726, EC 2.3.1.179). Catalysed by 3-oxoacyl-[acyl-carrier-protein] synthase II: fabF, FRE64_13965.
Step 22: 3-Oxotetradecanoyl-[acp] <=> (3R)-3-Hydroxytetradecanoyl-[acyl-carrier protein]. (3R)-3-Hydroxytetradecanoyl-[acyl-carrier protein] + NADP+ <=> 3-Oxotetradecanoyl-[acp] + NADPH + H+ (R04566, EC 1.1.1.100). Catalysed by 3-oxoacyl-[acyl-carrier protein] reductase: fabG.
Step 23: (3R)-3-Hydroxytetradecanoyl-[acyl-carrier protein] <=> trans-Tetradec-2-enoyl-[acp]. (3R)-3-Hydroxytetradecanoyl-[acyl-carrier protein] <=> trans-Tetradec-2-enoyl-[acp] + H2O (R04568, EC 4.2.1.59). Catalysed by 3-hydroxyacyl-[acyl-carrier-protein] dehydratase: fabZ.
Step 24: trans-Tetradec-2-enoyl-[acp] <=> Tetradecanoyl-[acp]. Tetradecanoyl-[acp] + NAD+ <=> trans-Tetradec-2-enoyl-[acp] + NADH + H+ (R04966, EC 1.3.1.9). Catalysed by enoyl-[acyl-carrier protein] reductase I: fabI. Alternatively: Tetradecanoyl-[acp] + NADP+ <=> trans-Tetradec-2-enoyl-[acp] + NADPH + H+ (R04967, EC 1.3.1.10). Catalysed by enoyl-[acyl-carrier protein] reductase I: fabI.
Step 25: Tetradecanoyl-[acp] + Malonyl-[acyl-carrier protein] => 3-Oxohexadecanoyl-[acp]. Tetradecanoyl-[acp] + Malonyl-[acyl-carrier protein] <=> 3-Oxohexadecanoyl-[acp] + CO2 + Acyl-carrier protein (R04968, EC 2.3.1.179). Catalysed by 3-oxoacyl-[acyl-carrier-protein] synthase II: fabF, FRE64_13965.
Step 26: 3-Oxohexadecanoyl-[acp] <=> (3R)-3-Hydroxypalmitoyl-[acyl-carrier protein]. (3R)-3-Hydroxypalmitoyl-[acyl-carrier protein] + NADP+ <=> 3-Oxohexadecanoyl-[acp] + NADPH + H+ (R04543, EC 1.1.1.100). Catalysed by 3-oxoacyl-[acyl-carrier protein] reductase: fabG.
Step 27: (3R)-3-Hydroxypalmitoyl-[acyl-carrier protein] <=> trans-Hexadec-2-enoyl-[acp]. (3R)-3-Hydroxypalmitoyl-[acyl-carrier protein] <=> trans-Hexadec-2-enoyl-[acp] + H2O (R04544, EC 4.2.1.59). Catalysed by 3-hydroxyacyl-[acyl-carrier-protein] dehydratase: fabZ.
Step 28: trans-Hexadec-2-enoyl-[acp] <=> Hexadecanoyl-[acp]. Hexadecanoyl-[acp] + NAD+ <=> trans-Hexadec-2-enoyl-[acp] + NADH + H+ (R04969, EC 1.3.1.9). Catalysed by enoyl-[acyl-carrier protein] reductase I: fabI. Alternatively: Hexadecanoyl-[acp] + NADP+ <=> trans-Hexadec-2-enoyl-[acp] + NADPH + H+ (R04970, EC 1.3.1.10). Catalysed by enoyl-[acyl-carrier protein] reductase I: fabI.

[Reaction sequence 2 (genes listed for only part of it)]
Step 1: Acetyl-CoA <=> Malonyl-CoA. ATP + Acetyl-CoA + HCO3- <=> ADP + Orthophosphate + Malonyl-CoA (R00742, EC 6.4.1.2). Catalysed by acetyl-CoA carboxylase, biotin carboxylase subunit: accC (FRE64_10120); acetyl-CoA carboxylase carboxyl transferase subunit alpha: accA (FRE64_14820); acetyl-CoA carboxylase carboxyl transferase subunit beta: accD (FRE64_11190); acetyl-CoA carboxylase biotin carboxyl carrier protein: accB (FRE64_08725).
Step 2: Malonyl-CoA => Malonyl-[acyl-carrier protein]. Malonyl-CoA + Acyl-carrier protein <=> CoA + Malonyl-[acyl-carrier protein] (R01626, EC 2.3.1.39). Catalysed by [acyl-carrier-protein] S-malonyltransferase: fabD (FRE64_02420).
Step 3: From the substrate of step 1: Acetyl-CoA => Acetyl-[acyl-carrier protein]. Reaction R01624.
Step 4: Acetyl-[acyl-carrier protein] + Malonyl-[acyl-carrier protein] => Acetoacetyl-[acp]. Reaction R04355 (fabF, FRE64_13965), as in step 1 of reaction sequence 1.
Alternative to steps 3-4: Acetyl-CoA + Malonyl-[acyl-carrier protein] => Acetoacetyl-[acp]. Acetyl-CoA + Malonyl-[acyl-carrier protein] <=> Acetoacetyl-[acp] + CoA + CO2 (R10707, EC 2.3.1.180). Catalysed by 3-oxoacyl-[acyl-carrier-protein] synthase III: fabH (FRE64_02425).

[Further reactions]
Hexadecanoic acid => Palmitoyl-CoA. ATP + Hexadecanoic acid + CoA <=> AMP + Palmitoyl-CoA + Diphosphate (R01280, EC 6.2.1.3). Catalysed by long-chain-fatty-acid---CoA ligase: FRE64_14465.
Acyl-[acyl-carrier protein] + Malonyl-[acyl-carrier protein] => 3-Oxoacyl-[acyl-carrier protein]. Acyl-[acyl-carrier protein] + Malonyl-[acyl-carrier protein] <=> 3-Oxoacyl-[acyl-carrier protein] + CO2 + Acyl-carrier protein (R02768, EC 2.3.1.179). Catalysed by 3-oxoacyl-[acyl-carrier-protein] synthase II: fabF, FRE64_13965.
3-Oxoacyl-[acyl-carrier protein] <=> (3R)-3-Hydroxyacyl-[acyl-carrier protein]. (3R)-3-Hydroxyacyl-[acyl-carrier protein] + NADP+ <=> 3-Oxoacyl-[acyl-carrier protein] + NADPH + H+ (R02767, EC 1.1.1.100). Catalysed by 3-oxoacyl-[acyl-carrier protein] reductase: fabG.
(3R)-3-Hydroxyacyl-[acyl-carrier protein] <=> trans-2,3-Dehydroacyl-[acyl-carrier protein]. (3R)-3-Hydroxyacyl-[acyl-carrier protein] <=> trans-2,3-Dehydroacyl-[acyl-carrier protein] + H2O (R10208, EC 4.2.1.59). Catalysed by 3-hydroxyacyl-[acyl-carrier-protein] dehydratase: fabZ.
trans-2,3-Dehydroacyl-[acyl-carrier protein] <=> Acyl-[acyl-carrier protein]. Acyl-[acyl-carrier protein] + NAD+ <=> trans-2,3-Dehydroacyl-[acyl-carrier protein] + NADH + H+ (R01403, EC 1.3.1.9). Catalysed by enoyl-[acyl-carrier protein] reductase I: fabI.
trans-2,3-Dehydroacyl-[acyl-carrier protein] <=> Acyl-[acyl-carrier protein]. Acyl-[acyl-carrier protein] + NADP+ <=> trans-2,3-Dehydroacyl-[acyl-carrier protein] + NADPH + H+ (R01404, EC 1.3.1.10). Catalysed by enoyl-[acyl-carrier protein] reductase I: fabI.
Hexadecanoyl-[acp] + Malonyl-[acyl-carrier protein] => 3-Oxostearoyl-[acp]. Hexadecanoyl-[acp] + Malonyl-[acyl-carrier protein] <=> 3-Oxostearoyl-[acp] + Acyl-carrier protein + CO2 (R07762, EC 2.3.1.179). Catalysed by 3-oxoacyl-[acyl-carrier-protein] synthase II: fabF, FRE64_13965.
3-Oxostearoyl-[acp] <=> (3R)-3-Hydroxyoctadecanoyl-[acyl-carrier protein]. 3-Oxostearoyl-[acp] + NADPH + H+ <=> (3R)-3-Hydroxyoctadecanoyl-[acyl-carrier protein] + NADP+ (R07763, EC 1.1.1.100). Catalysed by 3-oxoacyl-[acyl-carrier protein] reductase: fabG.
(3R)-3-Hydroxyoctadecanoyl-[acyl-carrier protein] <=> (2E)-Octadecenoyl-[acp]. (3R)-3-Hydroxyoctadecanoyl-[acyl-carrier protein] <=> (2E)-Octadecenoyl-[acp] + H2O (R07764, EC 2.3.1.-, 4.2.1.-). Catalysed by 3-hydroxyacyl-[acyl-carrier-protein] dehydratase: fabZ.
(2E)-Octadecenoyl-[acp] <=> Octadecanoyl-[acyl-carrier protein]. (2E)-Octadecenoyl-[acp] + NADH + H+ <=> Octadecanoyl-[acyl-carrier protein] + NAD+ (R07765, EC 1.3.1.9). Catalysed by enoyl-[acyl-carrier protein] reductase I: fabI.
Long-chain fatty acid => Long-chain acyl-CoA. ATP + Long-chain fatty acid + CoA <=> AMP + Diphosphate + Long-chain acyl-CoA (R00390, EC 6.2.1.3). Catalysed by long-chain-fatty-acid---CoA ligase: FRE64_14465.

This pathway is Fatty acid biosynthesis - Euhalothece natronophila.
KEGG pathway enn00061
Class: Metabolism > Lipid metabolism

[Modules complete in this genome]
beta-Oxidation, acyl-CoA synthesis (M00086)
Fatty acid biosynthesis, initiation (M00082)
Fatty acid biosynthesis, elongation (M00083)
